Pathway: Cobalamin transport and metabolism - Nitrosopumilus piranensis
KEGG pathway nid04980
Organism: Nitrosopumilus piranensis (Prokaryotes > Archaea > Nitrososphaerota > Nitrosopumilus)
Genes are placed on KEGG's reference pathway by orthology. The organism may not use every step.
Only part of this genome's gene assignments is listed here.
Class: Organismal Systems > Digestive system

Interactions and regulation (reference wiring, genes placed by orthology)
  NPIRD3C_1338 [MMAB] activates Cob(II)alamin by binding.

Genes
  metH (NPIRD3C_0845): methionine synthase [K00548; EC 2.1.1.13]
  metH (NPIRD3C_0846): methionine synthase [K00548; EC 2.1.1.13]
  NPIRD3C_1338: Cob(I)yrinic acid a,c-diamide adenosyltransferase [K00798; EC 2.5.1.17]
